EMBL GEMs Brachyspira murdochii DSM 12563: Murein Recycling
Organism: Brachyspira murdochii DSM 12563
11 reactions and 10 genes.
The model file names no subsystems; reactions are grouped by the subsystem or pathway that their identifiers have in BiGG, VMH, KEGG or MetaCyc, so a group may be only a fragment of its pathway.

1. L-alanyl-gamma-L-glutamate peptidase (LALGP), EC 3.4.13.18
   L-alanine-L-glutamate + H2O => L-Alanine + L-Glutamate  (cytosol)
   Genes: WP_013115109.1

2. Murein D,D-endopeptidase (murein4px4px4p) (periplasm) (MDDEP4pp)
   H2O + Three disacharide linked murein units (tetrapeptide crosslinked tetrapeptide (A2pm->D-ala) & tetrapeptide corsslinked tetrapeptide (A2pm->D-ala)) (middle of chain) => Three disacharide linked murein units (tetrapeptide crosslinked tetrapeptide (A2pm->D-ala), one uncrosslinked tetrapaptide) (middle of chain)  (periplasm)

3. Murein lytic transglycosylase (murein4px4p4p) (periplasm) (MLTGY4pp)
   Three disacharide linked murein units (tetrapeptide crosslinked tetrapeptide (A2pm->D-ala), one uncrosslinked tetrapaptide) (middle of chain) => N-Acetyl-D-glucosamine(anhydrous)N-Acetylmuramyl-tetrapeptide + Two disacharide linked murein units, tetrapeptide corsslinked tetrapeptide (A2pm->D-ala) (middle of chain)  (periplasm)
   Genes: WP_013112890.1 or WP_013115092.1 or WP_041750020.1

4. N-Acetyl-D-glucosamine(anhydrous)N-Acetylmuramyl-tetrapeptide amidase (periplasm) (AGM4PApp)
   N-Acetyl-D-glucosamine(anhydrous)N-Acetylmuramyl-tetrapeptide + H2O => L-alanine-D-glutamate-meso-2,6-diaminoheptanedioate-D-alanine + N-Acetyl-D-glucosamine(anhydrous)N-Acetylmuramic acid  (periplasm)
   Genes: WP_013114392.1 or WP_041750016.1

5. Murein D,D-endopeptidase (murein4px4p) (periplasm) (MDDEP1pp)
   H2O + Two disacharide linked murein units, tetrapeptide corsslinked tetrapeptide (A2pm->D-ala) (middle of chain) => Two linked disacharide tetrapeptide murein units (uncrosslinked, middle of chain)  (periplasm)

6. Murein lytic transglycosylase (murein4p4p) (periplasm) (MLTGY1pp)
   Two linked disacharide tetrapeptide murein units (uncrosslinked, middle of chain) => 2 N-Acetyl-D-glucosamine(anhydrous)N-Acetylmuramyl-tetrapeptide  (periplasm)
   Genes: WP_013112890.1 or WP_013115092.1 or WP_041750020.1

7. Murein L,D-endopeptidase (murein3px3p) (periplasm) (MLDEP1pp)
   H2O + Two disacharide linked murein units, tripeptide crosslinked tripeptide (A2pm->A2pm) (middle of chain) => Two linked disacharide tripeptide murein units (uncrosslinked, middle of chain)  (periplasm)
   Genes: WP_013112840.1 or WP_013114117.1 or WP_013114457.1 or WP_041749988.1

8. Murein lytic transglycosylase (murein3p3p) (periplasm) (MLTGY3pp)
   Two linked disacharide tripeptide murein units (uncrosslinked, middle of chain) => 2 N-Acetyl-D-glucosamine(anhydrous)N-Acetylmuramyl-tripeptide  (periplasm)
   Genes: WP_013112890.1 or WP_013115092.1 or WP_041750020.1

9. N-Acetyl-D-glucosamine(anhydrous)N-Acetylmuramyl-tripeptide amidase (periplasm) (AGM3PApp)
   N-Acetyl-D-glucosamine(anhydrous)N-Acetylmuramyl-tripeptide + H2O => L-alanine-D-glutamate-meso-2,6-diaminoheptanedioate + N-Acetyl-D-glucosamine(anhydrous)N-Acetylmuramic acid  (periplasm)
   Genes: WP_013114392.1 or WP_041750016.1

10. Murein L,D-endopeptidase (murein5px3p) (periplasm) (MLDEP2pp)
   H2O + Two disacharide linked murein units, pentapeptide corsslinked tripeptide (A2pm->A2pm) (middle of chain) => Two linked disacharide pentapeptide and tripeptide murein units (uncrosslinked, middle of chain)  (periplasm)
   Genes: WP_013112840.1 or WP_013114117.1 or WP_013114457.1 or WP_041749988.1

11. Murein lytic transglycosylase (murein4p3p) (periplasm) (MLTGY2pp)
   Two linked disacharide tetrapeptide and tripeptide murein units (uncrosslinked, middle of chain) => N-Acetyl-D-glucosamine(anhydrous)N-Acetylmuramyl-tripeptide + N-Acetyl-D-glucosamine(anhydrous)N-Acetylmuramyl-tetrapeptide  (periplasm)
   Genes: WP_013112890.1 or WP_013115092.1 or WP_041750020.1